N(7)-methylguanine-tRNA biosynthesis in Agrococcus casei LMG 22410

Class: tRNA modification. Proteins placed by automatic annotation (unreviewed entries).

Member: tRNA (guanine(46)-N(7))-methyltransferase (EC 2.1.1.33). Genes: trmB (CZ674_02605, A0A1R4F4W8)
  guanosine(46) in tRNA + S-adenosyl-L-methionine = N(7)-methylguanosine(46) in tRNA + S-adenosyl-L-homocysteine [RHEA:42708]
